Transport, Outer Membrane in Treponema porcinum ATCC BAA 908
Subsystem of EMBL GEMs Treponema porcinum ATCC BAA 908, a genome-scale metabolic model of Treponema porcinum ATCC BAA 908. It holds 3 reactions and 1 gene.
The model file names no subsystems; reactions are grouped by the subsystem or pathway that their identifiers have in BiGG, VMH, KEGG or MetaCyc, so a group may be only a fragment of its pathway.

reaction | equation | compartment | EC | gene rule | PMID
CATECHOLtex: Catechol transport via diffusion  extracellular to periplasm | Catechol [extracellular space] <-> Catechol [periplasm] | several | - | - | -
GUAtex: Guanine transport via diffusion (extracellular to periplasm) | Guanine [extracellular space] <-> Guanine [periplasm] | several | - | WP_078931989.1 | -
TOLtex: Toluene  outer membrane porin transport | Toluene [extracellular space] <-> Toluene [periplasm] | several | - | WP_078931989.1 | -